A KEGG organism pathway
Organism: Thiohalobacter sp. COW1 (Prokaryotes > Bacteria > other Gammaproteobacteria > Thiohalobacter)
The steps and any description are KEGG's general ones. This genome's genes are matched to them by orthology.
Only part of this genome's gene assignments is listed here.

Reaction sequence 1 (genes listed for only part of it)
1) Pyruvate + Thiamin diphosphate => 2-(alpha-Hydroxyethyl)thiamine diphosphate. Pyruvate + Thiamin diphosphate <=> 2-(alpha-Hydroxyethyl)thiamine diphosphate + CO2 (R00014, EC 1.2.4.1). Catalysed by pyruvate dehydrogenase E1 component subunit alpha: pdhA (TspCOW1_32560); pyruvate dehydrogenase E1 component subunit beta: TspCOW1_32570.
2) 2-(alpha-Hydroxyethyl)thiamine diphosphate + Enzyme N6-(lipoyl)lysine <=> [Dihydrolipoyllysine-residue acetyltransferase] S-acetyldihydrolipoyllysine + Thiamin diphosphate (R03270, EC 1.2.4.1). Catalysed by pyruvate dehydrogenase E1 component subunit alpha: pdhA; pyruvate dehydrogenase E1 component subunit beta: TspCOW1_32570.
3) [Dihydrolipoyllysine-residue acetyltransferase] S-acetyldihydrolipoyllysine <=> Acetyl-CoA + Enzyme N6-(dihydrolipoyl)lysine. Reaction R02569.
  Alternative to steps 1-3: Pyruvate => Acetyl-CoA. Pyruvate + CoA + NAD+ <=> Acetyl-CoA + CO2 + NADH + H+ (R00209, EC 1.2.1.104). Catalysed by pyruvate dehydrogenase E1 component subunit alpha: pdhA; pyruvate dehydrogenase E1 component subunit beta: TspCOW1_32570; dihydrolipoyl dehydrogenase: lpdG (TspCOW1_07710), TspCOW1_27510, TspCOW1_32580. Alternatively: 2 Reduced ferredoxin + Acetyl-CoA + CO2 + 2 H+ <=> 2 Oxidized ferredoxin + Pyruvate + CoA (R01196, EC 1.2.7.1). Catalysed by pyruvate-ferredoxin/flavodoxin oxidoreductase: TspCOW1_14200. Alternatively: Pyruvate + CoA + Oxidized flavodoxin <=> Acetyl-CoA + CO2 + Reduced flavodoxin (R10866, EC 1.2.8.1). Catalysed by pyruvate-ferredoxin/flavodoxin oxidoreductase: TspCOW1_14200.
4) Enzyme N6-(dihydrolipoyl)lysine <=> Enzyme N6-(lipoyl)lysine. Enzyme N6-(dihydrolipoyl)lysine + NAD+ <=> Enzyme N6-(lipoyl)lysine + NADH + H+ (R07618, EC 1.8.1.4). Catalysed by dihydrolipoyl dehydrogenase: lpdG, TspCOW1_27510, TspCOW1_32580.

Reaction sequence 2 (genes listed for only part of it)
1) Phosphoenolpyruvate => Oxaloacetate. Orthophosphate + Oxaloacetate <=> H2O + Phosphoenolpyruvate + CO2 (R00345, EC 4.1.1.31). Catalysed by phosphoenolpyruvate carboxylase: ppc (TspCOW1_16840).
2) Oxaloacetate <=> (S)-Malate. Reaction R00343.
3) (S)-Malate <=> Pyruvate + CO2. (S)-Malate + NADP+ <=> Pyruvate + CO2 + NADPH + H+ (R00216, EC 1.1.1.40). Catalysed by malate dehydrogenase (oxaloacetate-decarboxylating)(NADP+): TspCOW1_26480.
4) Pyruvate <=> Phosphoenolpyruvate. Reaction R00206.

Further reactions
  Acetyl phosphate <=> Acetate. ATP + Acetate <=> ADP + Acetyl phosphate (R00315, EC 2.7.2.1). Catalysed by acetate kinase: ackA (TspCOW1_09350).
  Pyruvate <=> Phosphoenolpyruvate. ATP + Pyruvate + H2O <=> AMP + Phosphoenolpyruvate + Orthophosphate (R00199, EC 2.7.9.2). Catalysed by pyruvate, water dikinase: ppsA (TspCOW1_02790).
  Phosphoenolpyruvate => Pyruvate. ATP + Pyruvate <=> ADP + Phosphoenolpyruvate (R00200, EC 2.7.1.40). Catalysed by pyruvate kinase: pyk (TspCOW1_28140).
  Acetyl phosphate => Acetate. Acetyl phosphate + H2O <=> Acetate + Orthophosphate (R00317, EC 3.6.1.7). Catalysed by acylphosphatase: acyP (TspCOW1_16030).
  Acetate <=> Acetyl adenylate. ATP + Acetate <=> Diphosphate + Acetyl adenylate (R00316, EC 6.2.1.1). Catalysed by acetyl-CoA synthetase: acsA2 (TspCOW1_09040).
  Acetyl adenylate <=> Acetyl-CoA. Acetyl adenylate + CoA <=> AMP + Acetyl-CoA (R00236, EC 6.2.1.1). Catalysed by acetyl-CoA synthetase: acsA2.
  Acetyl-CoA => Acetoacetyl-CoA. 2 Acetyl-CoA <=> CoA + Acetoacetyl-CoA (R00238, EC 2.3.1.9). Catalysed by acetyl-CoA C-acetyltransferase: TspCOW1_07970.
  Pyruvate => Oxaloacetate. ATP + Pyruvate + HCO3- <=> ADP + Orthophosphate + Oxaloacetate (R00344, EC 6.4.1.1). Catalysed by pyruvate carboxylase subunit A: TspCOW1_08220; pyruvate carboxylase subunit B: oadA (TspCOW1_08240).
  Acetyl-CoA => Malonyl-CoA. ATP + Acetyl-CoA + HCO3- <=> ADP + Orthophosphate + Malonyl-CoA (R00742, EC 6.4.1.2). Catalysed by acetyl-CoA carboxylase, biotin carboxylase subunit: accC (TspCOW1_18710); acetyl-CoA carboxylase carboxyl transferase subunit alpha: accA (TspCOW1_05940); acetyl-CoA carboxylase carboxyl transferase subunit beta: accD (TspCOW1_10800); acetyl-CoA carboxylase biotin carboxyl carrier protein: TspCOW1_18730.
  Acetyl-CoA => alpha-Isopropylmalate. alpha-Isopropylmalate + CoA <=> Acetyl-CoA + 3-Methyl-2-oxobutanoic acid + H2O (R01213, EC 2.3.3.13). Catalysed by 2-isopropylmalate synthase: leuA (TspCOW1_32220).
  Phosphoenolpyruvate => Pyruvate. Nucleoside triphosphate + Pyruvate <=> NDP + Phosphoenolpyruvate (R02320, EC 2.7.1.40). Catalysed by pyruvate kinase: pyk.
  (S)-Malate <=> Fumarate. (S)-Malate <=> Fumarate + H2O (R01082, EC 4.2.1.2). Catalysed by fumarate hydratase, class II: fumC1 (TspCOW1_18550).
  (S)-Malate <=> Oxaloacetate. (S)-Malate + FAD <=> Oxaloacetate + FADH2 (R01257, EC 1.1.5.4). Catalysed by malate dehydrogenase (quinone): mqo (TspCOW1_08870).
  Ethanol <=> Acetaldehyde. Ethanol + NAD+ <=> Acetaldehyde + NADH + H+ (R00754, EC 1.1.1.1). Catalysed by S-(hydroxymethyl)glutathione dehydrogenase / alcohol dehydrogenase: frmA (TspCOW1_06540).
  (R)-S-Lactoylglutathione => (R)-Lactate. (R)-S-Lactoylglutathione + H2O <=> Glutathione + (R)-Lactate (R01736, EC 3.1.2.6). Catalysed by hydroxyacylglutathione hydrolase: gloB (TspCOW1_18180).

Name of this pathway: Pyruvate metabolism - Thiohalobacter sp. COW1
KEGG pathway thic00620
Class: Metabolism > Carbohydrate metabolism

Modules complete in this genome
  Pyruvate oxidation, pyruvate => acetyl-CoA (M00307)
